nitric oxide biosynthesis II (mammals) in Minicystis rosea
Subsystem of Minicystis-rosea (paromita98/RECONSTRUCTION-OF-GENOME-SCALE-METABOLIC-MODEL), a genome-scale metabolic model of Minicystis rosea. It holds 6 reactions and 3 genes.

1. N-(omega)-Hydroxyarginine,NADPH:oxygen oxidoreductase, EC 1.14.13.39
   2 O2 + NADPH + 2 N-(omega)-Hydroxyarginine => H+ + 2 H2O + NADP + 2 Citrulline + 2 NO  (cytosol)
   Genes: NZ_CP016211_1_9540202_9541812

2. L-Citrulline:L-aspartate ligase (AMP-forming), EC 6.3.4.5
   ATP + Citrulline + L-Aspartate => 2 H+ + AMP + PPi + L-Argininosuccinate  (cytosol)
   Genes: NZ_CP016211_1_334368_335564
   MetaNetX MNXR95949

3. 2-(Nomega-L-arginino)succinate arginine-lyase (fumarate-forming), EC 4.3.2.1
   L-Argininosuccinate <=> Fumarate + L-Arginine  (cytosol)
   Genes: NZ_CP016211_1_339049_340221
   MetaNetX MNXR95948

4. L-Arginine,NADPH:oxygen oxidoreductase (nitric-oxide-forming), EC 1.14.13.39
   3 O2 + NADPH + 2 L-Arginine => H+ + 2 H2O + NADP + 2 Citrulline + 2 NO  (cytosol)
   Genes: NZ_CP016211_1_9540202_9541812

5. L-Arginine,NADPH:oxygen oxidoreductase (N-(omega)-hydroxyarginine-forming), EC 1.14.13.39
   H+ + O2 + NADPH + L-Arginine => H2O + NADP + N-(omega)-Hydroxyarginine  (cytosol)
   Genes: NZ_CP016211_1_9540202_9541812
   MetaNetX MNXR106582

6. L-Arginine,NADPH:oxygen oxidoreductase (nitric-oxide-forming), EC 1.14.13.39
   H+ + 4 O2 + 3 NADPH + 2 L-Arginine => 4 H2O + 3 NADP + 2 Citrulline + 2 NO  (cytosol)
   Genes: NZ_CP016211_1_9540202_9541812

Genes: NZ_CP016211_1_9540202_9541812, NZ_CP016211_1_339049_340221, NZ_CP016211_1_334368_335564